MapMan bin: Amino acid metabolism > biosynthesis > pyruvate family > pyruvate-derived amino acids > acetolactate synthase complex
Species: Oryza sativa ssp. indica
Database: MapMan bin assignment (PLAZA 5.0)
Identifier: 4.1.3.2.1
Parent bin: Amino acid metabolism > biosynthesis > pyruvate family > pyruvate-derived amino acids
Child terms with annotated genes: Amino acid metabolism > biosynthesis > pyruvate family > pyruvate-derived amino acids > acetolactate synthase complex > catalytic subunit (3); Amino acid metabolism > biosynthesis > pyruvate family > pyruvate-derived amino acids > acetolactate synthase complex > regulatory subunit (2)

Amino acid metabolism > biosynthesis > pyruvate family > pyruvate-derived amino acids > acetolactate synthase complex > catalytic subunit (3):
- OsR498G0203903500.01
- OsR498G0408430400.01
- OsR498G0408432100.01

Amino acid metabolism > biosynthesis > pyruvate family > pyruvate-derived amino acids > acetolactate synthase complex > regulatory subunit (2):
OsR498G0204275900.01 OsR498G1119725800.01
